Organism: Sphingomonas changbaiensis NBRC 104936. Proteins placed by automatic annotation (unreviewed entries).

Sub-pathway: UDP-N-acetyl-alpha-D-glucosamine from N-acetyl-alpha-D-glucosamine 1-phosphate
Step 1 of 1: UDP-N-acetylglucosamine diphosphorylase (EC 2.7.7.23); glucosamine-1-phosphate N-acetyltransferase (EC 2.3.1.157). Genes: glmU (SCH01S_25_00520, A0A0E9MMS2)
  N-acetyl-alpha-D-glucosamine 1-phosphate + UTP + H(+) = UDP-N-acetyl-alpha-D-glucosamine + diphosphate [RHEA:13509]
  alpha-D-glucosamine 1-phosphate + acetyl-CoA = N-acetyl-alpha-D-glucosamine 1-phosphate + CoA + H(+) [RHEA:13725]

Pathway: UDP-N-acetyl-alpha-D-glucosamine biosynthesis (nucleotide-sugar biosynthesis) in Sphingomonas changbaiensis NBRC 104936.
